Organism: Thiobacillus denitrificans. Proteins placed by automatic annotation (unreviewed entries).

Other members. Genes: acpP (ABW22_03105, A0A119CXC8)

Pathway: KDO(2)-lipid A biosynthesis (glycolipid biosynthesis) in Thiobacillus denitrificans.
